Nucleotide metabolism > purines > GMP biosynthesis > IMP dehydrogenase (IMPDH)
Elaeis guineensis, MapMan bin assignment (PLAZA 5.0)

Identifier: 6.1.2.2
Parent bin: Nucleotide metabolism > purines > GMP biosynthesis

Genes assigned to this bin (2):
- p5.00_sc00002_p0086
- p5.00_sc00332_p0017
